A KEGG organism pathway
Organism: Acidithiobacillus ferrivorans (Prokaryotes > Bacteria > other Pseudomonadota > Acidithiobacillus)
Derived from the reference map by orthology, which does not show that the pathway is active here.

## Reaction sequence 1 (genes listed for only part of it)
(1) CO2 + D-Ribulose 1,5-bisphosphate => 3-Phospho-D-glycerate. D-Ribulose 1,5-bisphosphate + CO2 + H2O <=> 2 3-Phospho-D-glycerate (R00024, EC 4.1.1.39). Catalysed by ribulose-bisphosphate carboxylase large chain: Acife_1242, Acife_2232, Acife_3145; ribulose-bisphosphate carboxylase small chain: Acife_2231, Acife_3144.
(2) 3-Phospho-D-glycerate => 3-Phospho-D-glyceroyl phosphate. ATP + 3-Phospho-D-glycerate <=> ADP + 3-Phospho-D-glyceroyl phosphate (R01512, EC 2.7.2.3). Catalysed by phosphoglycerate kinase: Acife_0186, Acife_0804.
(3) 3-Phospho-D-glyceroyl phosphate => D-Glyceraldehyde 3-phosphate. D-Glyceraldehyde 3-phosphate + Orthophosphate + NAD+ <=> 3-Phospho-D-glyceroyl phosphate + NADH + H+ (R01061, EC 1.2.1.12). Catalysed by glyceraldehyde 3-phosphate dehydrogenase (phosphorylating): Acife_0187, Acife_0805.
(4) D-Glyceraldehyde 3-phosphate <=> Glycerone phosphate (R01015, EC 5.3.1.1). Catalysed by triosephosphate isomerase (TIM): Acife_2556.
(5) D-Glyceraldehyde 3-phosphate + Glycerone phosphate => D-Fructose 1,6-bisphosphate. D-Fructose 1,6-bisphosphate <=> Glycerone phosphate + D-Glyceraldehyde 3-phosphate (R01068, EC 4.1.2.13). Catalysed by fructose-bisphosphate aldolase, class II: Acife_0184, Acife_3131.
(6) D-Fructose 1,6-bisphosphate => D-Fructose 6-phosphate. D-Fructose 1,6-bisphosphate + H2O <=> D-Fructose 6-phosphate + Orthophosphate (R00762, EC 3.1.3.11). Catalysed by fructose-1,6-bisphosphatase II: Acife_0189; fructose-1,6-bisphosphatase I: Acife_2855.
(7) D-Fructose 6-phosphate + D-Glyceraldehyde 3-phosphate <=> D-Erythrose 4-phosphate + D-Xylulose 5-phosphate (R01067, EC 2.2.1.1). Catalysed by transketolase: Acife_0188.
(8) D-Erythrose 4-phosphate + Glycerone phosphate => Sedoheptulose 1,7-bisphosphate. Sedoheptulose 1,7-bisphosphate <=> Glycerone phosphate + D-Erythrose 4-phosphate (R01829, EC 4.1.2.13). Catalysed by fructose-bisphosphate aldolase, class II: Acife_0184, Acife_3131.
(9) From the product of step 7: D-Erythrose 4-phosphate + D-Fructose 6-phosphate => Sedoheptulose 7-phosphate + D-Glyceraldehyde 3-phosphate. Sedoheptulose 7-phosphate + D-Glyceraldehyde 3-phosphate <=> D-Erythrose 4-phosphate + D-Fructose 6-phosphate (R08575, EC 2.2.1.2). Catalysed by transaldolase: Acife_0622, Acife_0785.
(10) From the product of step 8: Sedoheptulose 1,7-bisphosphate => Sedoheptulose 7-phosphate. Reaction R01845. No gene is listed for this step.
(11) Sedoheptulose 7-phosphate + D-Glyceraldehyde 3-phosphate <=> D-Ribose 5-phosphate + D-Xylulose 5-phosphate (R01641, EC 2.2.1.1). Catalysed by transketolase: Acife_0188.
(12) D-Ribose 5-phosphate => D-Ribulose 5-phosphate. Reaction R01056. No gene is listed for this step.
(13) From the product of step 11: D-Xylulose 5-phosphate => D-Ribulose 5-phosphate. D-Ribulose 5-phosphate <=> D-Xylulose 5-phosphate (R01529, EC 5.1.3.1). Catalysed by ribulose-phosphate 3-epimerase: Acife_0183.
(14) D-Ribulose 5-phosphate => D-Ribulose 1,5-bisphosphate. ATP + D-Ribulose 5-phosphate <=> ADP + D-Ribulose 1,5-bisphosphate (R01523, EC 2.7.1.19). Catalysed by phosphoribulokinase: Acife_0973.

## Reaction sequence 2 (genes listed for only part of it)
(1) Phosphoenolpyruvate => Oxaloacetate. Orthophosphate + Oxaloacetate <=> H2O + Phosphoenolpyruvate + CO2 (R00345, EC 4.1.1.31). Catalysed by phosphoenolpyruvate carboxylase: Acife_1420.
(2) Oxaloacetate => (S)-Malate. Reaction R00343. No gene is listed for this step.
(3) (S)-Malate <=> Pyruvate + CO2. (S)-Malate + NADP+ <=> Pyruvate + CO2 + NADPH + H+ (R00216, EC 1.1.1.40). Catalysed by malate dehydrogenase (oxaloacetate-decarboxylating)(NADP+): Acife_1130.
(4) Pyruvate => Phosphoenolpyruvate. Reaction R00206. No gene is listed for this step.

## Other genes on the map
* Acife_1013: Ribose-5-phosphate isomerase

This pathway is Carbon fixation in photosynthetic organisms - Acidithiobacillus ferrivorans.
KEGG pathway afi00710
Class: Metabolism > Energy metabolism
